Fructose and mannose metabolism in Streptococcus danieliae NM51 B2 22
Subsystem of AGORA2 Streptococcus danieliae NM51 B2 22, a genome-scale metabolic model of Streptococcus danieliae NM51 B2 22, version 2.01. It holds 5 reactions and 4 genes.

1. D-Fructose 1-Phosphate D-Glyceraldehyde-3-Phosphate-Lyase (FBA2), EC 4.1.2.13
   D-Fructose 1-phosphate <=> Dihydroxyacetone phosphate + D-Glyceraldehyde  (cytosol)
   Genes: Streptococcus_danieliae_NM51_B2_22.RAST.CDS.267

2. Hexokinase (D-Mannose:ATP) (HEX4), EC 2.7.1.1, 2.7.1.7
   ATP + D-Mannose => ADP + proton + D-Mannose 6-phosphate  (cytosol)

3. Mannose-6-Phosphate Isomerase (MAN6PI), EC 5.3.1.8
   D-Mannose 6-phosphate <=> D-Fructose 6-phosphate  (cytosol)
   Genes: Streptococcus_danieliae_NM51_B2_22.RAST.CDS.176

4. mannitol-1-phosphate 5-dehydrogenase (M1PD), EC 1.1.1.17
   D-Mannitol 1-phosphate + Nicotinamide adenine dinucleotide <=> D-Fructose 6-phosphate + proton + Nicotinamide adenine dinucleotide - reduced  (cytosol)
   Genes: Streptococcus_danieliae_NM51_B2_22.RAST.CDS.1777

5. Hexokinase (D-Fructose:ATP) (HEX7), EC 2.7.1.1, 2.7.1.4
   ATP + D-Fructose => ADP + D-Fructose 6-phosphate + proton  (cytosol)
   Genes: Streptococcus_danieliae_NM51_B2_22.RAST.CDS.766